L-valine biosynthesis in Sediminibacterium ginsengisoli

Class: Amino-acid biosynthesis. Proteins placed by automatic annotation (unreviewed entries).

Sub-pathway: L-valine from pyruvate
Step 1 of 4: acetolactate synthase (EC 2.2.1.6). Genes: SAMN04488132_11245 (A0A1T4RGC0), SAMN04488132_11246 (A0A1T4RGV3)
  2 pyruvate + H(+) = (2S)-2-acetolactate + CO2 [RHEA:25249]
Step 3 of 4: dihydroxy-acid dehydratase (EC 4.2.1.9). Genes: ilvD (SAMN04488132_11247, A0A1T4RGD8)
  (2R)-2,3-dihydroxy-3-methylbutanoate = 3-methyl-2-oxobutanoate + H2O [RHEA:24809]
  (2R,3R)-2,3-dihydroxy-3-methylpentanoate = (S)-3-methyl-2-oxopentanoate + H2O [RHEA:27694]
Step 4 of 4: branched-chain-amino-acid transaminase (EC 2.6.1.42). Genes: ilvE (SAMN04488132_11248, A0A1T4RGX2)
  L-leucine + 2-oxoglutarate = 4-methyl-2-oxopentanoate + L-glutamate [RHEA:18321]
  L-valine + 2-oxoglutarate = 3-methyl-2-oxobutanoate + L-glutamate [RHEA:24813]
  L-isoleucine + 2-oxoglutarate = (S)-3-methyl-2-oxopentanoate + L-glutamate [RHEA:24801]
Step 4 of 4: branched-chain-amino-acid transaminase (EC 2.6.1.42). Genes: SAMN04488132_1078 (A0A1T4PX50)
  L-isoleucine + 2-oxoglutarate = (S)-3-methyl-2-oxopentanoate + L-glutamate [RHEA:24801]
  L-valine + 2-oxoglutarate = 3-methyl-2-oxobutanoate + L-glutamate [RHEA:24813]
  L-leucine + 2-oxoglutarate = 4-methyl-2-oxopentanoate + L-glutamate [RHEA:18321]

Not placed at a step:
Other members. Genes: SAMN04488132_11244 (A0A1T4RGI9)
